Ribosome 50S subunit in Xianfuyuplasma coldseepsis zrk13

Genome GCF_014023125.1 (Mycoplasmota); 33 of 33 orthologous groups present.

- RplA, Ribosomal protein L1 (COG0081): G4Z02_RS06175 (WP_258877147.1, 229 aa)
- RplB, Ribosomal protein L2 (COG0090): G4Z02_RS05270 (WP_258876959.1, 276 aa)
- RplC, Ribosomal protein L3 (COG0087): G4Z02_RS05255 (WP_258876956.1, 236 aa)
- RplD, Ribosomal protein L4 (COG0088): G4Z02_RS05260 (WP_258876957.1, 207 aa)
- RplE, Ribosomal protein L5 (COG0094): G4Z02_RS05315 (WP_258876967.1, 179 aa)
- RplF, Ribosomal protein L6P/L9E (COG0097): G4Z02_RS05330 (WP_258876970.1, 178 aa)
- RplI, Ribosomal protein L9 (COG0359): G4Z02_RS06370 (WP_258877186.1, 808 aa)
- RplJ, Ribosomal protein L10 (COG0244): G4Z02_RS06180 (WP_258877148.1, 173 aa)
- RplK, Ribosomal protein L11 (COG0080): G4Z02_RS06170 (WP_258877146.1, 141 aa)
- RplL, Ribosomal protein L7/L12 (COG0222): G4Z02_RS06185 (WP_309544566.1, 121 aa)
- RplM, Ribosomal protein L13 (COG0102): G4Z02_RS05910 (WP_258877096.1, 144 aa)
- RplN, Ribosomal protein L14 (COG0093): G4Z02_RS05305 (WP_258876965.1, 122 aa)
- RplO, Ribosomal protein L15 (COG0200): G4Z02_RS05350 (WP_258876974.1, 146 aa)
- RplP, Ribosomal protein L16/L10AE (COG0197): G4Z02_RS05290 (WP_258876963.1, 142 aa)
- RplQ, Ribosomal protein L17 (COG0203): G4Z02_RS05395 (WP_258876984.1, 120 aa)
- RplR, Ribosomal protein L18 (COG0256): G4Z02_RS05335 (WP_258876971.1, 120 aa)
- RplS, Ribosomal protein L19 (COG0335): G4Z02_RS07185 (WP_258877333.1, 115 aa)
- RplT, Ribosomal protein L20 (COG0292): G4Z02_RS08165 (WP_258877524.1, 209 aa)
- RplU, Ribosomal protein L21 (COG0261): G4Z02_RS08555 (WP_258877600.1, 102 aa)
- RplV, Ribosomal protein L22 (COG0091): G4Z02_RS05280 (WP_258876961.1, 111 aa)
- RplW, Ribosomal protein L23 (COG0089): G4Z02_RS05265 (WP_258876958.1, 94 aa)
- RplX, Ribosomal protein L24 (COG0198): G4Z02_RS05310 (WP_258876966.1, 109 aa)
- RplY, Ribosomal protein L25 (general stress protein Ctc) (COG1825): G4Z02_RS02145 (WP_258878218.1, 202 aa)
- RpmA, Ribosomal protein L27 (COG0211): G4Z02_RS08560 (WP_309544607.1, 84 aa)
- RpmB, Ribosomal protein L28 (COG0227): G4Z02_RS07450 (WP_258877384.1, 63 aa)
- RpmC, Ribosomal protein L29 (COG0255): G4Z02_RS05295 (WP_258876964.1, 62 aa)
- RpmD, Ribosomal protein L30/L7E (COG1841): G4Z02_RS05345 (WP_258876973.1, 59 aa)
- RpmE, Ribosomal protein L31 (COG0254): G4Z02_RS04330 (WP_258878639.1, 71 aa)
- RpmF, Ribosomal protein L32 (COG0333): G4Z02_RS07510 (WP_258877396.1, 65 aa)
- RpmG, Ribosomal protein L33 (COG0267): G4Z02_RS06155 (WP_258877143.1, 48 aa), G4Z02_RS09240 (WP_258877735.1, 49 aa)
- RpmH, Ribosomal protein L34 (COG0230): G4Z02_RS03955 (WP_258878567.1, 48 aa)
- RpmI, Ribosomal protein L35 (COG0291): G4Z02_RS08160 (WP_258877523.1, 66 aa)
- RpmJ, Ribosomal protein L36 (COG0257): G4Z02_RS05375 (WP_258876981.1, 37 aa)
